Folate biosynthesis in Pyrococcus sp. ST04
Subsystem of KBase model GCF_000263735.1, a genome-scale metabolic model of Pyrococcus sp. ST04. It holds 10 reactions and 2 genes.
The model file names no subsystems; reactions are grouped by the subsystem or pathway that their identifiers have in BiGG, VMH, KEGG or MetaCyc, so a group may be only a fragment of its pathway.

reaction | equation | compartment | EC | gene rule | PMID
chorismate:L-glutamine aminotransferase | L-Glutamine + Chorismate <-> L-Glutamate + ADC | cytosol | 2.6.1.85 | PY04_RS08415 | -
7,8-dihydropteroate:L-glutamate ligase (ADP-forming) | ATP + L-Glutamate + Dihydropteroate -> ADP + Phosphate + H+ + Dihydrofolate | cytosol | 6.3.2.12, 6.3.2.17 | - | -
4-amino-4-deoxychorismate pyruvate-lyase | ADC -> Pyruvate + H+ + ABEE | cytosol | 4.1.3.38 | - | -
2-amino-4-hydroxy-6-hydroxymethyl-7,8-dihydropteridine:4-aminobenzoate 2-amino-4-hydroxydihydropteridine-6-methenyltransferase | ABEE + 6-hydroxymethyl dihydropterin -> H2O + Dihydropteroate | cytosol | 2.5.1.15 | - | -
GTP 8,9-hydrolase | H2O + GTP -> Formamidopyrimidine nucleoside triphosphate | cytosol | 3.5.4.16 | PY04_RS08955 | -
formamidopyrimidine nucleoside triphosphate amidohydrolase | H2O + Formamidopyrimidine nucleoside triphosphate <-> Formate + H+ + 2,5-Diaminopyrimidine nucleoside triphosphate | cytosol | 3.5.4.16 | PY04_RS08955 | -
2,5-Diaminopyrimidine nucleoside triphosphate mutase | 2,5-Diaminopyrimidine nucleoside triphosphate <-> 2,5-Diamino-6-(5'-triphosphoryl-3',4'-trihydroxy-2'-oxopentyl)- amino-4-oxopyrimidine | cytosol | 3.5.4.16 | PY04_RS08955 | -
2-Amino-4-hydroxy-6-(erythro-1,2,3-trihydroxypropyl) dihydropteridine triphosphate hydrolase | 2,5-Diamino-6-(5'-triphosphoryl-3',4'-trihydroxy-2'-oxopentyl)- amino-4-oxopyrimidine -> H2O + 7,8-Dihydroneopterin 3'-triphosphate | cytosol | 3.5.4.16 | PY04_RS08955 | -
2-Amino-4-hydroxy-6-(erythro-1,2,3-trihydroxypropyl) dihydropteridine triphosphate phosphohydrolase (alkaline optimum) | 3 H2O + 7,8-Dihydroneopterin 3'-triphosphate -> 3 Phosphate + 3 H+ + Dihydroneopterin | cytosol | 3.1.3.1 | - | -
2-amino-4-hydroxy-6-(D-erythro-1,2,3-trihydroxypropyl)-7,8-dihydropteridine glycolaldehyde-lyase | Dihydroneopterin -> Glycolaldehyde + 6-hydroxymethyl dihydropterin | cytosol | 4.1.2.25 | - | -

Genes: PY04_RS08955, PY04_RS08415